A KEGG organism pathway
Organism: Tuber melanosporum (Eukaryotes > Fungi > Ascomycetes > Pezizomycetes)
Derived from the reference map by orthology, which does not show that the pathway is active here.

## Reactions
  Phosphatidylcholine <=> Arachidonate. Phosphatidylcholine + H2O <=> 1-Acyl-sn-glycero-3-phosphocholine + Arachidonate (R01317, EC 3.1.1.4). Catalysed by TAG lipase / steryl ester hydrolase / phospholipase A2 / LPA acyltransferase: GSTUM_00008945001; cytosolic phospholipase A2: GSTUM_00005876001.
  Prostaglandin E2 => Prostaglandin F2alpha. Prostaglandin F2alpha + NADP+ <=> Prostaglandin E2 + NADPH + H+ (R02581, EC 1.1.1.184, 1.1.1.189). Catalysed by carbonyl reductase 1: GSTUM_00010330001.
  Leukotriene A4 => Leukotriene B4. Leukotriene A4 + H2O <=> Leukotriene B4 (R03057, EC 3.3.2.6). Catalysed by leukotriene-A4 hydrolase: GSTUM_00005966001.
  Leukotriene C4 => Leukotriene D4. Leukotriene C4 + H2O <=> Leukotriene D4 + L-Glutamate (R09875, EC 3.4.19.14). Catalysed by gamma-glutamyltranspeptidase / glutathione hydrolase / leukotriene-C4 hydrolase: GSTUM_00004188001.
  14,15-EET => 14,15-DHET. 14,15-EET + H2O <=> 14,15-DHET (R07108, EC 3.3.2.10). Catalysed by soluble epoxide hydrolase / lipid-phosphate phosphatase: GSTUM_00010225001.
  11,12-EET => 11,12-DHET. 11,12-EET + H2O <=> 11,12-DHET (R07109, EC 3.3.2.10). Catalysed by soluble epoxide hydrolase / lipid-phosphate phosphatase: GSTUM_00010225001.
  8,9-EET => 8,9-DHET. 8,9-EET + H2O <=> 8,9-DHET (R07110, EC 3.3.2.10). Catalysed by soluble epoxide hydrolase / lipid-phosphate phosphatase: GSTUM_00010225001.
  5,6-EET => 5,6-DHET. 5,6-EET + H2O <=> 5,6-DHET (R07111, EC 3.3.2.10). Catalysed by soluble epoxide hydrolase / lipid-phosphate phosphatase: GSTUM_00010225001.

This pathway is Arachidonic acid metabolism - Tuber melanosporum.
KEGG pathway tml00590
Class: Metabolism > Lipid metabolism
